Glycine and Serine Metabolism in Magnetofaba australis IT 1
Subsystem of EMBL GEMs Magnetofaba australis IT 1, a genome-scale metabolic model of Magnetofaba australis IT 1. It holds 6 reactions and 6 genes.
The model file names no subsystems; reactions are grouped by the subsystem or pathway that their identifiers have in BiGG, VMH, KEGG or MetaCyc, so a group may be only a fragment of its pathway.

reaction | equation | compartment | EC | gene rule | PMID
PGCD: Phosphoglycerate dehydrogenase | 3-Phospho-D-glycerate + NAD+ => 3-Phosphohydroxypyruvate + H+ + NADH | cytosol | 1.1.1.95 | - | -
PSERT: Phosphoserine transaminase | 3-Phosphohydroxypyruvate + L-Glutamate => 2-Oxoglutarate + O-Phospho-L-serine | cytosol | 2.6.1.52 | WP_085444825.1 | -
PSP_L: Phosphoserine phosphatase (L-serine) | H2O + O-Phospho-L-serine => Phosphate + L-Serine | cytosol | 3.1.3.3 | WP_085441602.1 or WP_085442901.1 or WP_085444661.1 | -
GHMT2r: Glycine hydroxymethyltransferase, reversible | L-Serine + 5,6,7,8-Tetrahydrofolate <=> Glycine + H2O + 5,10-Methylenetetrahydrofolate | cytosol | 2.1.2.1 | WP_085441386.1 | -
GLYAT: Glycine C-acetyltransferase | Acetyl-CoA + Glycine <=> L-2-Amino-3-oxobutanoate + CoA | cytosol | 2.3.1.37 | - | -
SERD_L: L-serine deaminase | L-Serine => Ammonium + Pyruvate | cytosol | 4.3.1.19 | WP_085444042.1 | -